One subsystem of phaeogem Halopteris paniculata, a genome-scale metabolic model of Halopteris paniculata: 3 reactions and 26 genes.

1. ATP:AMP phosphotransferase
   ATP + AMP <=> 2 ADP  (cytosol)
   Genes: (H_paniculata_contig9191_16994_1) or (H_paniculata_contig3382_9038_1) or (H_paniculata_contig8831_16740_1) or (H_paniculata_contig1919_4825_1) or (H_paniculata_contig3472_9259_1) or (H_paniculata_contig2394_6476_1) or (H_paniculata_contig7000_14954_1) or (H_paniculata_contig62_13930_1) or (H_paniculata_contig62_13931_1) or (H_paniculata_contig1299_1878_1) or (H_paniculata_contig3946_10252_1) or (H_paniculata_contig311_8411_1) or (H_paniculata_contig2_5118_1) or (H_paniculata_contig8133_16150_1) or (H_paniculata_contig593_13562_1) or (H_paniculata_contig2_5117_1) or (H_paniculata_contig7043_15003_1) or (H_paniculata_contig1040_271_1 and H_paniculata_contig1707_3956_1) or (H_paniculata_contig111_712_1) or (H_paniculata_contig832_16339_1) or (H_paniculata_contig2814_7681_1) or (H_paniculata_contig593_13561_1)

2. IMP:L-aspartate ligase (GDP-forming)
   IMP + L-aspartate + GTP => N6-(1,2-dicarboxyethyl)AMP + phosphate + GDP + 2 H+  (cytosol)
   Genes: H_paniculata_contig2658_7259_1

3. N6-(1,2-Dicarboxyethyl)AMP AMP-lyase
   N6-(1,2-dicarboxyethyl)AMP => AMP + fumarate  (cytosol)
   Genes: (H_paniculata_contig256_6968_1) or (H_paniculata_contig15490_3210_1)

Genes: H_paniculata_contig9191_16994_1, H_paniculata_contig3382_9038_1, H_paniculata_contig8831_16740_1, H_paniculata_contig1919_4825_1, H_paniculata_contig3472_9259_1, H_paniculata_contig2394_6476_1, H_paniculata_contig7000_14954_1, H_paniculata_contig62_13930_1, H_paniculata_contig62_13931_1, H_paniculata_contig1299_1878_1, H_paniculata_contig3946_10252_1, H_paniculata_contig311_8411_1, H_paniculata_contig2_5118_1, H_paniculata_contig8133_16150_1, H_paniculata_contig593_13562_1, H_paniculata_contig2_5117_1, H_paniculata_contig7043_15003_1, H_paniculata_contig1040_271_1, H_paniculata_contig1707_3956_1, H_paniculata_contig111_712_1, H_paniculata_contig832_16339_1, H_paniculata_contig2814_7681_1, H_paniculata_contig593_13561_1, H_paniculata_contig2658_7259_1, H_paniculata_contig256_6968_1, H_paniculata_contig15490_3210_1

Subsystem: adenosine ribonucleotides de novo biosynthesis